Organism: Corynebacterium genitalium ATCC 33030. Proteins placed by automatic annotation (unreviewed entries).

Sub-pathway: thiamine phosphate from 4-amino-2-methyl-5-diphosphomethylpyrimidine and 4-methyl-5-(2-phosphoethyl)-thiazole
Step 1 of 1: thiamine phosphate synthase (EC 2.5.1.3). Genes: thiE (HMPREF0291_12203, D7WFB1)
  4-methyl-5-(2-phosphooxyethyl)-thiazole + 4-amino-2-methyl-5-(diphosphooxymethyl)pyrimidine + H(+) = thiamine phosphate + diphosphate [RHEA:22328]
  2-(2-carboxy-4-methylthiazol-5-yl)ethyl phosphate + 4-amino-2-methyl-5-(diphosphooxymethyl)pyrimidine + 2 H(+) = thiamine phosphate + CO2 + diphosphate [RHEA:47848]
  2-[(2R,5Z)-2-carboxy-4-methylthiazol-5(2H)-ylidene]ethyl phosphate + 4-amino-2-methyl-5-(diphosphooxymethyl)pyrimidine + 2 H(+) = thiamine phosphate + CO2 + diphosphate [RHEA:47844]
Step 1 of 1: thiamine phosphate synthase (EC 2.5.1.3); hydroxymethylpyrimidine kinase (EC 2.7.1.49); phosphooxymethylpyrimidine kinase (EC 2.7.4.7). Genes: thiD (HMPREF0291_10260, D7WAX1)
  2-(2-carboxy-4-methylthiazol-5-yl)ethyl phosphate + 4-amino-2-methyl-5-(diphosphooxymethyl)pyrimidine + 2 H(+) = thiamine phosphate + CO2 + diphosphate [RHEA:47848]
  4-methyl-5-(2-phosphooxyethyl)-thiazole + 4-amino-2-methyl-5-(diphosphooxymethyl)pyrimidine + H(+) = thiamine phosphate + diphosphate [RHEA:22328]
  2-[(2R,5Z)-2-carboxy-4-methylthiazol-5(2H)-ylidene]ethyl phosphate + 4-amino-2-methyl-5-(diphosphooxymethyl)pyrimidine + 2 H(+) = thiamine phosphate + CO2 + diphosphate [RHEA:47844]
  4-amino-5-hydroxymethyl-2-methylpyrimidine + ATP = 4-amino-2-methyl-5-(phosphooxymethyl)pyrimidine + ADP + H(+) [RHEA:23096]
  4-amino-2-methyl-5-(phosphooxymethyl)pyrimidine + ATP = 4-amino-2-methyl-5-(diphosphooxymethyl)pyrimidine + ADP [RHEA:19893]

Sub-pathway: thiamine diphosphate from thiamine phosphate
Step 1 of 1: thiamine-phosphate kinase (EC 2.7.4.16). Genes: thiL (HMPREF0291_11746, D7WD58)
  thiamine phosphate + ATP = thiamine diphosphate + ADP [RHEA:15913]

Not placed at a step:
Member: glycine oxidase (EC 1.4.3.19). Genes: thiO (HMPREF0291_12212, D7WFC0)
  glycine + O2 + H2O = glyoxylate + H2O2 + NH4(+) [RHEA:11532]
Member: phosphomethylpyrimidine synthase (EC 4.1.99.17). Genes: thiC (HMPREF0291_12198, D7WFA6)
  5-amino-1-(5-phospho-beta-D-ribosyl)imidazole + S-adenosyl-L-methionine = 4-amino-2-methyl-5-(phosphooxymethyl)pyrimidine + CO + 5'-deoxyadenosine + formate + L-methionine + 3 H(+) [RHEA:24840]
Member: thiazole synthase (EC 2.8.1.10). Genes: thiG (HMPREF0291_12214, D7WFC2)
  [ThiS sulfur-carrier protein]-C-terminal-Gly-aminoethanethioate + 2-iminoacetate + 1-deoxy-D-xylulose 5-phosphate = [ThiS sulfur-carrier protein]-C-terminal Gly-Gly + 2-[(2R,5Z)-2-carboxy-4-methylthiazol-5(2H)-ylidene]ethyl phosphate + 2 H2O + H(+) [RHEA:26297]
Member: aminopyrimidine aminohydrolase (EC 3.5.99.2). Genes: HMPREF0291_10575 (D7WBT6), HMPREF0291_10576 (D7WBT7)
  4-amino-5-aminomethyl-2-methylpyrimidine + H2O = 4-amino-5-hydroxymethyl-2-methylpyrimidine + NH4(+) [RHEA:31799]
  thiamine + H2O = 5-(2-hydroxyethyl)-4-methylthiazole + 4-amino-5-hydroxymethyl-2-methylpyrimidine + H(+) [RHEA:17509]

Pathway: thiamine diphosphate biosynthesis (cofactor biosynthesis) in Corynebacterium genitalium ATCC 33030.
